N(7)-methylguanine-tRNA biosynthesis in Phocaeicola sartorii

Class: tRNA modification. Proteins placed by automatic annotation (unreviewed entries).

Member: tRNA (guanine(46)-N(7))-methyltransferase (EC 2.1.1.33). Genes: trmB (C802_02789, R9I622)
  guanosine(46) in tRNA + S-adenosyl-L-methionine = N(7)-methylguanosine(46) in tRNA + S-adenosyl-L-homocysteine [RHEA:42708]
